Glycolysis in Shewanella denitrificans OS217

Class: Carbohydrate degradation. Proteins placed by automatic annotation (unreviewed entries).

Sub-pathway: D-glyceraldehyde 3-phosphate and glycerone phosphate from D-glucose
Step 4 of 4: fructose-bisphosphate aldolase (EC 4.1.2.13). Genes: Sden_1086 (Q12QA2)
  beta-D-fructose 1,6-bisphosphate = D-glyceraldehyde 3-phosphate + dihydroxyacetone phosphate [RHEA:14729]

Sub-pathway: pyruvate from D-glyceraldehyde 3-phosphate
Step 5 of 5: pyruvate kinase (EC 2.7.1.40). Genes: Sden_2081 (Q12MG3)
  pyruvate + ATP = phosphoenolpyruvate + ADP + H(+) [RHEA:18157]
